A KEGG organism pathway
Organism: Aquimarina besae (Prokaryotes > Bacteria > Bacteroidota > Aquimarina)
Projected from a reference pathway through KEGG orthologs, so not all of it need apply to this organism.
Only part of this genome's gene assignments is listed here.

## Reactions
* L-Tyrosine <=> 3-(4-Hydroxyphenyl)pyruvate. L-Tyrosine + 2-Oxoglutarate <=> 3-(4-Hydroxyphenyl)pyruvate + L-Glutamate (R00734, EC 2.6.1.9). Catalysed by histidinol-phosphate aminotransferase: hisC (ACE94K_16160).

This pathway is Novobiocin biosynthesis - Aquimarina besae.
KEGG pathway abez00401
Class: Metabolism > Biosynthesis of other secondary metabolites
